One subsystem of Path2Models BMID000000141403, a genome-scale metabolic model of Burkholderia ambifaria (strain MC40-6): 15 reactions and 28 genes.
The model assigns no subsystems; reactions are grouped by the KEGG pathway of their KEGG reaction, so a group may be only a fragment of its pathway. Arrows are two-way because the pipeline did not curate directions.

1. R07671, EC 2.7.1.69
   ascorbate + Protein N(pi)-phospho-L-histidine <-> Protein histidine + L-ascorbate-6-phosphate  (intracellular)
   Genes: BamMC406_2779

2. R03277, EC 4.1.2.20
   pyruvate + 2-hydroxy-3-oxopropanoate <-> 2-dehydro-3-deoxy-D-glucarate(2-)  (intracellular)
   Genes: BamMC406_3054 or MetaCyc_GH38_4210_MONOMER or MetaCyc_GH38_3126_MONOMER

3. D-glucarate hydro-lyase, EC 4.2.1.40
   H2O + 2-dehydro-3-deoxy-D-glucarate(2-) <-> D-glucarate  (intracellular)
   Genes: BamMC406_0224 or BamMC406_1045

4. D-Glucarate hydro-lyase, EC 4.2.1.40
   H2O + 5-dehydro-4-deoxy-D-glucarate(2-) <-> D-glucarate  (intracellular)
   Genes: BamMC406_0224 or BamMC406_1045 or MetaCyc_GH38_1082_MONOMER or MetaCyc_GH38_230_MONOMER

5. D-Glucuronolactone:NAD+ oxidoreductase, EC 1.2.1.3
   3 H(+) + NADH(2-) + D-glucarate <-> D-glucurono-6,3-lactone + 2 H2O + NAD(+)  (intracellular)
   Genes: BamMC406_0134 or BamMC406_2328 or BamMC406_5160 or BamMC406_5802 or BamMC406_6123

6. UDP-glucose:NAD+ 6-oxidoreductase, EC 1.1.1.22
   H2O + UDP-D-glucose(2-) + 2 NAD(+) <-> 3 H(+) + 2 NADH(2-) + UDP-alpha-D-glucuronate(3-)  (intracellular)
   Genes: BamMC406_0931 or BamMC406_3724 or MetaCyc_GH38_3799_MONOMER or MetaCyc_GH38_962_MONOMER

7. L-galactose:NAD+ 1-oxidoreductase, EC 1.1.1.122, 1.1.1.316
   H(+) + NADH(2-) + L-galactono-1,4-lactone <-> L-galactopyranose + NAD(+)  (intracellular)
   Genes: BamMC406_1251 or BamMC406_5300

8. L-Arabinose:NAD+ 1-oxidoreductase, EC 1.1.1.46
   H(+) + NADH(2-) + L-arabinono-1,4-lactone <-> L-arabinopyranose + NAD(+)  (intracellular)
   Genes: BamMC406_5477

9. 5-Dehydro-4-deoxy-D-glucarate tartronate-semialdehyde-lyase, EC 4.1.2.20
   pyruvate + 2-hydroxy-3-oxopropanoate <-> 5-dehydro-4-deoxy-D-glucarate(2-)  (intracellular)
   Genes: BamMC406_3054 or MetaCyc_GH38_4210_MONOMER or MetaCyc_GH38_3126_MONOMER

10. galactarate hydro-lyase (5-dehydro-4-deoxy-D-glucarate-forming), EC 4.2.1.42
   H2O + 5-dehydro-4-deoxy-D-glucarate(2-) <-> D-galactarate  (intracellular)
   Genes: BamMC406_5203 or MetaCyc_GH38_5286_MONOMER

11. 5-Dehydro-4-deoxy-D-glucarate hydro-lyase (decarboxylating), EC 4.2.1.41
   H(+) + 5-dehydro-4-deoxy-D-glucarate(2-) <-> CO(2) + H2O + 2,5-dioxopentanoate  (intracellular)
   Genes: BamMC406_5204 or MetaCyc_GH38_5287_MONOMER

12. 2,5-dioxopentanoate:NADP+ 5-oxidoreductase, EC 1.2.1.-, 1.2.1.26, 1.2.1.3
   H2O + NADP(+) + 2,5-dioxopentanoate <-> 2 H(+) + 2-oxoglutarate + NADPH  (intracellular)
   Genes: BamMC406_0134 or BamMC406_2328 or BamMC406_5160 or BamMC406_5802 or BamMC406_6123 or MetaCyc_GH38_4375_MONOMER

13. 2-Dehydro-3-deoxy-L-arabinonate hydro-lyase, EC 4.2.1.43
   H2O + 2,5-dioxopentanoate <-> 2-dehydro-3-deoxy-L-arabinonate  (intracellular)
   Genes: BamMC406_5478

14. L-Arabinonate hydro-lyase, EC 4.2.1.25
   L-arabinonate <-> 2-dehydro-3-deoxy-L-arabinonate + H2O  (intracellular)
   Genes: BamMC406_5480

15. L-Arabinono-1,4-lactone lactonohydrolase, EC 3.1.1.15
   H(+) + L-arabinonate <-> L-arabinono-1,4-lactone + H2O  (intracellular)
   Genes: BamMC406_5473

Subsystem: Ascorbate and aldarate metabolism